Fatty acid degradation - Variovorax xiamenensis
KEGG pathway vaw00071
Organism: Variovorax xiamenensis (Prokaryotes > Bacteria > Betaproteobacteria > Variovorax)
Projected from a reference pathway through KEGG orthologs, so not all of it need apply to this organism.
Only part of this genome's gene assignments is listed here.
Class: Metabolism > Lipid metabolism

beta-Oxidation (module M00087, complete in this genome)
1) Palmitoyl-CoA => trans-Hexadec-2-enoyl-CoA. Palmitoyl-CoA + FAD <=> trans-Hexadec-2-enoyl-CoA + FADH2 (R01279, EC 1.3.8.7). Catalysed by acyl-CoA dehydrogenase: SFB74_08035, SFB74_31520.
2) trans-Hexadec-2-enoyl-CoA <=> (S)-3-Hydroxyhexadecanoyl-CoA. Reaction R04738.
3) (S)-3-Hydroxyhexadecanoyl-CoA <=> 3-Oxopalmitoyl-CoA. Reaction R04737.
4) 3-Oxopalmitoyl-CoA <=> Tetradecanoyl-CoA + Acetyl-CoA. Tetradecanoyl-CoA + Acetyl-CoA <=> CoA + 3-Oxopalmitoyl-CoA (R03991, EC 2.3.1.16). Catalysed by acetyl-CoA acyltransferase: SFB74_04855, SFB74_21165, SFB74_28850.
5) Tetradecanoyl-CoA => trans-Tetradec-2-enoyl-CoA. Tetradecanoyl-CoA + FAD <=> trans-Tetradec-2-enoyl-CoA + FADH2 (R03990, EC 1.3.8.7). Catalysed by acyl-CoA dehydrogenase: SFB74_08035, SFB74_31520.
6) trans-Tetradec-2-enoyl-CoA <=> (S)-3-Hydroxytetradecanoyl-CoA. Reaction R04740.
7) (S)-3-Hydroxytetradecanoyl-CoA <=> 3-Oxotetradecanoyl-CoA. Reaction R04739.
8) 3-Oxotetradecanoyl-CoA <=> Lauroyl-CoA + Acetyl-CoA. Lauroyl-CoA + Acetyl-CoA <=> CoA + 3-Oxotetradecanoyl-CoA (R03858, EC 2.3.1.16). Catalysed by acetyl-CoA acyltransferase: SFB74_04855, SFB74_21165, SFB74_28850.
9) Lauroyl-CoA => 2-trans-Dodecenoyl-CoA. Lauroyl-CoA + FAD <=> 2-trans-Dodecenoyl-CoA + FADH2 (R03857, EC 1.3.8.7). Catalysed by acyl-CoA dehydrogenase: SFB74_08035, SFB74_31520.
10) 2-trans-Dodecenoyl-CoA <=> (S)-3-Hydroxydodecanoyl-CoA. Reaction R04170.
11) (S)-3-Hydroxydodecanoyl-CoA <=> 3-Oxododecanoyl-CoA. Reaction R04741.
12) 3-Oxododecanoyl-CoA <=> Decanoyl-CoA + Acetyl-CoA. Decanoyl-CoA + Acetyl-CoA <=> CoA + 3-Oxododecanoyl-CoA (R04742, EC 2.3.1.16). Catalysed by acetyl-CoA acyltransferase: SFB74_04855, SFB74_21165, SFB74_28850.
13) Decanoyl-CoA => trans-Dec-2-enoyl-CoA. Decanoyl-CoA + FAD <=> trans-Dec-2-enoyl-CoA + FADH2 (R04754, EC 1.3.8.7). Catalysed by acyl-CoA dehydrogenase: SFB74_08035, SFB74_31520.
14) trans-Dec-2-enoyl-CoA <=> (S)-Hydroxydecanoyl-CoA. Reaction R04744.
15) (S)-Hydroxydecanoyl-CoA <=> 3-Oxodecanoyl-CoA. Reaction R04743.
16) 3-Oxodecanoyl-CoA <=> Octanoyl-CoA + Acetyl-CoA. Octanoyl-CoA + Acetyl-CoA <=> CoA + 3-Oxodecanoyl-CoA (R03778, EC 2.3.1.16). Catalysed by acetyl-CoA acyltransferase: SFB74_04855, SFB74_21165, SFB74_28850.
17) Octanoyl-CoA => trans-Oct-2-enoyl-CoA. Octanoyl-CoA + FAD <=> trans-Oct-2-enoyl-CoA + FADH2 (R03777, EC 1.3.8.7). Catalysed by acyl-CoA dehydrogenase: SFB74_08035, SFB74_31520.
18) trans-Oct-2-enoyl-CoA <=> (S)-3-Hydroxyoctanoyl-CoA. Reaction R04746.
19) (S)-3-Hydroxyoctanoyl-CoA <=> 3-Oxooctanoyl-CoA. Reaction R04745.
20) 3-Oxooctanoyl-CoA <=> Hexanoyl-CoA + Acetyl-CoA. Hexanoyl-CoA + Acetyl-CoA <=> CoA + 3-Oxooctanoyl-CoA (R04747, EC 2.3.1.16). Catalysed by acetyl-CoA acyltransferase: SFB74_04855, SFB74_21165, SFB74_28850.
21) Hexanoyl-CoA => trans-Hex-2-enoyl-CoA. Hexanoyl-CoA + FAD <=> trans-Hex-2-enoyl-CoA + FADH2 (R04751, EC 1.3.8.7). Catalysed by acyl-CoA dehydrogenase: SFB74_08035, SFB74_31520.
22) trans-Hex-2-enoyl-CoA <=> (S)-Hydroxyhexanoyl-CoA. Reaction R04749.
23) (S)-Hydroxyhexanoyl-CoA <=> 3-Oxohexanoyl-CoA. Reaction R04748.
24) 3-Oxohexanoyl-CoA <=> Butanoyl-CoA + Acetyl-CoA. Acetyl-CoA + Butanoyl-CoA <=> CoA + 3-Oxohexanoyl-CoA (R01177, EC 2.3.1.16, 2.3.1.9). Catalysed by acetyl-CoA C-acetyltransferase: SFB74_21270; acetyl-CoA acyltransferase: SFB74_04855, SFB74_21165, SFB74_28850.
25) Butanoyl-CoA => Crotonoyl-CoA. Butanoyl-CoA + FAD <=> FADH2 + Crotonoyl-CoA (R01175, EC 1.3.8.7). Catalysed by acyl-CoA dehydrogenase: SFB74_08035, SFB74_31520.
26) Crotonoyl-CoA <=> (S)-3-Hydroxybutanoyl-CoA. Reaction R03026.
27) (S)-3-Hydroxybutanoyl-CoA <=> Acetoacetyl-CoA. Reaction R01975.
28) Acetoacetyl-CoA <=> Acetyl-CoA. 2 Acetyl-CoA <=> CoA + Acetoacetyl-CoA (R00238, EC 2.3.1.16, 2.3.1.9). Catalysed by acetyl-CoA C-acetyltransferase: SFB74_21270; acetyl-CoA acyltransferase: SFB74_04855, SFB74_21165, SFB74_28850.

Further reactions
- Hexadecanoic acid <=> Palmitoyl-CoA. ATP + Hexadecanoic acid + CoA <=> AMP + Palmitoyl-CoA + Diphosphate (R01280, EC 6.2.1.3). Catalysed by long-chain-fatty-acid---CoA ligase: SFB74_08055, SFB74_20540.
- Glutaryl-CoA => Crotonoyl-CoA. Glutaryl-CoA + FAD <=> FADH2 + Crotonoyl-CoA + CO2 (R02487, EC 1.3.8.6). Catalysed by glutaryl-CoA dehydrogenase: SFB74_00800.
- Aldehyde <=> Fatty acid. Aldehyde + NAD+ + H2O <=> Fatty acid + NADH + H+ (R00631, EC 1.2.1.3). Catalysed by aldehyde dehydrogenase (NAD+): SFB74_14655.

Modules complete in this genome
- beta-Oxidation, acyl-CoA synthesis (M00086)
- beta-Oxidation (M00087)
